Organism: Mus musculus

Inferred computationally, by protein orthology, from the curated human pathway; names of forms and residue numbers follow that pathway's proteins.

Steps (the source gives no order; links and order are inferred where one step's product is used by another):

Step 1. RHOQ binds GOPC:CFTR
GOPC:CFTR + RHOQ:GTP -> RHOQ:GTP:GOPC:CFTR
Compartment: Golgi-associated vesicle membrane
Where:
  GOPC:CFTR = complex of CFTR dimer, GOPC dimer
  CFTR dimer = complex of 2 CFTR
  GOPC dimer = complex of 2 GOPC
  RHOQ:GTP = complex of RHOQ, GTP
  RHOQ:GTP:GOPC:CFTR = complex of GOPC:CFTR, RHOQ:GTP
References, PMID: 11162552, 15546864
Follows, from another pathway: RHOQ translocates to the Golgi-associated vesicle membranes
Followed by: step 2

Step 2. RHOQ positively regulates trafficking of GOPC:CFTR to the plasma membrane
RHOQ:GTP:GOPC:CFTR [Golgi-associated vesicle membrane] -> RHOQ:GTP:GOPC:CFTR [plasma membrane]
Activated by: RHOQ:GTP:GOPC:CFTR [Golgi-associated vesicle membrane]
References, PMID: 15546864

Step 3. GOPC promotes translocation of CFTR to lysosomes
GOPC:CFTR [Golgi-associated vesicle membrane] -> GOPC:CFTR [lysosomal membrane]
Activated by: GOPC:CFTR [Golgi-associated vesicle membrane]
References, PMID: 15546864

Members (3): Cftr, Gopc, Rhoq

Name of the pathway: RHO GTPases regulate CFTR trafficking
Reactome R-MMU-5627083

Part of: RHO GTPase Effectors

References, PMID: 11162552, 15546864